Pathway: Pentose and glucuronate interconversions - Macaca fascicularis (crab-eating macaque)
KEGG pathway mcf00040
Organism: Macaca fascicularis (crab-eating macaque) (Eukaryotes > Animals > Mammals > Primates)
The steps and any description are KEGG's general ones. This genome's genes are matched to them by orthology.
Class: Metabolism > Carbohydrate metabolism

[Glucuronate pathway (uronate pathway) (module M00014, complete in this genome)]
1. UDP-glucose <=> UDP-glucuronate. UDP-glucose + H2O + 2 NAD+ <=> UDP-glucuronate + 2 NADH + 2 H+ (R00286, EC 1.1.1.22). Catalysed by UDPglucose 6-dehydrogenase: UGDH (102116892).
2. UDP-glucuronate <=> beta-D-Glucuronoside. UDP-glucuronate + ROH <=> UDP + beta-D-Glucuronoside (R01383, EC 2.4.1.17). Catalysed by glucuronosyltransferase: 102118731, UGT2B4 (102121904), 102123935, UGT2A3 (102124844), UGT2B23 (102125239), 102126139, 102127013, UGT2B20 (102128580), 102134578, UGT1A8 (107126974), UGT1A9 (107126976), UGT1A3 (107126977), UGT1A6 (110006326), 123567991, 123567992, 135964442, 135966642.
3. beta-D-Glucuronoside => D-Glucuronate. H2O + beta-D-Glucuronoside <=> D-Glucuronate + Alcohol (R01478, EC 3.2.1.31). Catalysed by beta-glucuronidase: GUSB (102142959), 135970120; klotho: KL (102115572).
4. D-Glucuronate <=> L-Gulonate. L-Gulonate + NADP+ <=> D-Glucuronate + NADPH + H+ (R01481, EC 1.1.1.2). Catalysed by alcohol dehydrogenase (NADP+): AKR1A1 (102143796).
5. L-Gulonate <=> 3-Dehydro-L-gulonate. L-Gulonate + NAD+ <=> 3-Dehydro-L-gulonate + NADH + H+ (R02640, EC 1.1.1.45). Catalysed by L-gulonate 3-dehydrogenase: CRYL1 (102126962).
6. 3-Dehydro-L-gulonate <=> L-Xylulose. 3-Dehydro-L-gulonate <=> L-Xylulose + CO2 (R01905, EC 4.1.1.34). Catalysed by dehydro-L-gulonate decarboxylase: BKGD (102130246).
7. L-Xylulose <=> Xylitol. Xylitol + NADP+ <=> L-Xylulose + NADPH + H+ (R01904, EC 1.1.1.10). Catalysed by L-xylulose reductase: DCXR (101926453).
8. Xylitol <=> D-Xylulose. Xylitol + NAD+ <=> D-Xylulose + NADH + H+ (R01896, EC 1.1.1.14). Catalysed by L-iditol 2-dehydrogenase: SORD (101865740).
9. D-Xylulose <=> D-Xylulose 5-phosphate. ATP + D-Xylulose <=> ADP + D-Xylulose 5-phosphate (R01639, EC 2.7.1.17). Catalysed by xylulokinase: XYLB (102117312).

[Further reactions]
* D-Glucose 1-phosphate => UDP-glucose. UTP + D-Glucose 1-phosphate <=> Diphosphate + UDP-glucose (R00289, EC 2.7.7.9). Catalysed by UTP--glucose-1-phosphate uridylyltransferase: UGP2 (101865269).
* Xylitol <=> D-Xylose. Xylitol + NADP+ <=> D-Xylose + NADPH + H+ (R01431, EC 1.1.1.21). Catalysed by aldehyde reductase: 101865018, 101926277, 102122997, 135970244, 135970245, 135970246, 135970247, 135970249.
* D-Xylose => D-Xylonolactone. D-Xylose + NADP+ <=> D-Xylonolactone + NADPH + H+ (R01430, EC 1.1.1.179). Catalysed by dihydrodiol dehydrogenase / D-xylose 1-dehydrogenase (NADP): DHDH (102133381).
* D-Ribulose 5-phosphate <=> D-Xylulose 5-phosphate (R01529, EC 5.1.3.1). Catalysed by ribulose-phosphate 3-epimerase: RPE (102132916).
* D-Ribulose <=> D-Ribulose 5-phosphate. ATP + D-Ribulose <=> ADP + D-Ribulose 5-phosphate (R01526, EC 2.7.1.47). Catalysed by D-ribulokinase: FGGY (101864949).
* L-Arabitol <=> L-Arabinose. L-Arabitol + NAD+ <=> L-Arabinose + NADH + H+ (R01758, EC 1.1.1.21). Catalysed by aldehyde reductase: 101865018, 101926277, 102122997, 135970244, 135970245, 135970246, 135970247, 135970249.
* L-Arabitol <=> L-Arabinose. L-Arabitol + NADP+ <=> L-Arabinose + NADPH + H+ (R01759, EC 1.1.1.21). Catalysed by aldehyde reductase: 101865018, 101926277, 102122997, 135970244, 135970245, 135970246, 135970247, 135970249.
* D-Ribitol 5-phosphate <=> CDP-ribitol. CTP + D-Ribitol 5-phosphate <=> Diphosphate + CDP-ribitol (R02921, EC 2.7.7.40). Catalysed by D-ribitol-5-phosphate cytidylyltransferase: CRPPA (102137200).

[Modules complete in this genome]
* Glucuronate pathway (uronate pathway) (M00014)
